Human immunodeficiency virus 1 infection - Bos mutus (wild yak)
KEGG pathway bom05170
Organism: Bos mutus (wild yak) (Eukaryotes > Animals > Mammals > Artiodactyla)
Derived from the reference map by orthology, which does not show that the pathway is active here.
Class: Human Diseases > Infectious disease: viral

Human immunodeficiency virus type 1 (HIV-1) , the causative agent of AIDS (acquired immunodeficiency syndrome), is a lentivirus belonging to the Retroviridae family. The primary cell surface receptor for HIV-1, the CD4 protein, and the co-receptor for HIV-1, either CCR5 or CXCR4, are found on macrophages and T lymphocytes. At the earliest step, sequential binding of virus envelope (Env) glycoprotein gp120 to CD4 and the co-receptor CCR5 or CXCR4 facilitates HIV-1 entry and has the potential to trigger critical signaling that may favor viral replication. At advanced stages of the disease, HIV-1 infection results in dramatic induction of T-cell (CD4+ T and CD8+ T cell) apoptosis both in infected and uninfected bystander T cells, a hallmark of HIV-1 pathogenesis. On the contrary, macrophages are resistant to the cytopathic effect of HIV-1 and produce virus for longer periods of time.

## Interactions and regulation (reference wiring, genes placed by orthology)
  FBXW11 group (FBXW11, BTRC, SKP1, CUL1, RBX1) inhibits CD4 by ubiquitination.
  CXCR4 activates GNAI1 group (GNAI1, GNAI2, GNAI3, GNAO1), GNAQ/GNA11 and GNB1 group (GNB1, GNB2, GNB3, GNB4, GNB5, GNG2, GNG3, GNG4, GNG5, GNG7, GNG8, GNG10, GNG11, GNG14, GNG12, GNG13, GNGT1, GNGT2, 102269855 [GNG5]).
  CXCR4 indirectly activates TNF.
  GNAI1 group activates PIK3CD group (PIK3CD, PIK3CA, PIK3CB, PIK3R1, PIK3R3, PIK3R2).
  PIK3CD group activates PTK2 and HRAS group (HRAS, KRAS, NRAS, 102278591 [HRAS]).
  PIK3CD group activates Phosphatidylinositol-3,4,5-trisphosphate.
  Phosphatidylinositol-3,4,5-trisphosphate activates AKT3/AKT2/AKT1.
  AKT3/AKT2/AKT1 inhibits BAD by phosphorylation.
  AKT3/AKT2/AKT1 indirectly activates MTOR and NFKB1/RELA.
  MTOR activates RPS6KB2/RPS6KB1 by phosphorylation.
  NFKB1/RELA indirectly activates FOS/JUN.
  PTK2 activates PTK2B.
  PTK2B binds PXN and CRKL/CRK.
  HRAS group activates RAF1.
  RAF1 activates MAP2K1/MAP2K2 by phosphorylation.
  MAP2K1/MAP2K2 activates MAPK3/MAPK1 by phosphorylation.
  GNAQ/GNA11 activates PLCG1/PLCG2.
  PLCG1/PLCG2 activates D-myo-Inositol 1,4,5-trisphosphate and Diacylglycerol.
  Diacylglycerol indirectly activates PRKCA/PRKCB/PRKCG.
  D-myo-Inositol 1,4,5-trisphosphate activates ITPR1/ITPR2/ITPR3.
  TNF activates TNFRSF1B.
  TNFRSF1B indirectly inhibits BCL2L1/102271380 [BCL2L1].
  GNB1 group activates RAC1/RAC2/RAC3.
  RAC1/RAC2/RAC3 activates PAK1 group (PAK1, PAK2, PAK3, PAK4, PAK5, PAK6).
  PAK1 group activates LIMK1/LIMK2.
  LIMK1/LIMK2 activates CFL2/CFL1.
  CCR5 activates GNAI1 group, GNAQ/GNA11 and GNB1 group.
  CCR5 indirectly activates TNF.
  Calcium cation activates CALM2 group (CALM2, CALML3, CALM1, CALM3, CALML4, CALML6, 102265605 [CALM], 102266295 [CALM], 102271961 [CALM], 102280361 [CALM], 102287375 [CALM]) and PRKCA/PRKCB/PRKCG.
  CALM2 group binds PPP3CA group (PPP3CA, PPP3CB, PPP3CC, PPP3R1, PPP3R2).
  PPP3CA group activates NFATC1 group (NFATC1, NFATC2, NFATC3, NFATC4, 102286049 [NFATC1]) by dephosphorylation.
  TLR2 activates MYD88.
  MYD88 activates the complex of IRAK1 + IRAK4.
  The complex of IRAK1 + IRAK4 activates TRAF6.
  TRAF6 activates the complex of MAP3K7 + TAB1 + TAB2.
  The complex of MAP3K7 + TAB1 + TAB2 activates CHUK/IKBKB/IKBKG.
  The complex of MAP3K7 + TAB1 + TAB2 indirectly activates MAPK3/MAPK1, MAPK13 group (MAPK13, MAPK14, MAPK12, MAPK11) and MAPK9/MAPK10/MAPK8.
  MAPK13 group activates FOS/JUN.
  FOS/JUN induces expression of TNF.
  TLR4 activates MYD88.
  NFKB1/RELA induces expression of 102266354 [IFNA] group (102266354 [IFNA], 102266466 [IFNA], 102267307 [IFNA], 102267762 [IFNA], 102270981 [IFNA], 102281344 [IFNA], 102285417 [IFNA], 102285459 [IFNA], 102286313 [IFNA], 138988994 [IFNA]), 102280497 [IFNB] group (102280497 [IFNB], 102281065 [IFNB], 102282466 [IFNB], 102284581 [IFNB]) and TNF.
  CGAS activates Cyclic GMP-AMP.
  Cyclic GMP-AMP activates STING1.
  STING1 activates TBK1.
  TBK1 activates IRF3 by phosphorylation.
  IRF3 induces expression of 102266354 [IFNA] group, 102280497 [IFNB] group, SAMHD1, 102273840 [TRIM5] group (102273840 [TRIM5], 102280864 [TRIM5], 102281146 [TRIM5], 102281509 [TRIM5], 102283392 [TRIM5]) and 102264642 [BST2]/102279054 [BST2]/102284049 [BST2].
  TNF activates TNFRSF1A.
  TNFRSF1A activates the complex of RIPK1 + TRADD + TRAF5 and the complex of FADD + TRADD.
  The complex of FADD + TRADD activates CASP8.
  CASP8 activates CASP3 and BID.
  BID activates BAX and BAK1.
  BAK1 activates CYCS group (CYCS, 102276866 [CYC], 102277261 [CYC], 102283393 [CYC], 106700494 [CYC]).
  CYCS group activates CASP9.
  CASP9 activates CASP3.
  BAX activates CYCS group.
  The complex of RIPK1 + TRADD + TRAF5 + TRAF2 activates CHUK/IKBKB/IKBKG, MAP2K3/MAP2K6 and MAP2K7.
  MAP2K7 activates MAPK9/MAPK10/MAPK8 by phosphorylation.
  MAPK9/MAPK10/MAPK8 activates FOS/JUN.
  MAP2K3/MAP2K6 activates MAPK13 group by phosphorylation.
  FASLG activates FAS.
  FAS activates the complex of FADD + TRADD.
  BAD inhibits BCL2.
  BCL2 inhibits BAX and BAK1.
  The complex of CUL4A/CUL4B + DDB1 + DCAF1 indirectly activates ATM/ATR/102270218 [ATM].
  ATM/ATR/102270218 [ATM] activates CHEK1 by phosphorylation.
  CHEK1 activates WEE2/WEE1/138987538 [WEE1] by phosphorylation.
  CHEK1 inhibits CDC25C by phosphorylation.
  CDC25C activates CDK1 by dephosphorylation.
  WEE2/WEE1/138987538 [WEE1] inhibits CDK1 by phosphorylation.
  CD3E group (CD3E, CD3G, CD3D, CD247) indirectly inhibits FASLG.
  The complex of TAP1/TAP2 + TAPBP binds the complex of PDIA3 + CALR/102282354 [CALR].
  The complex of PDIA3 + CALR/102282354 [CALR] binds 102268170 [MHC1] group (102268170 [MHC1], 102270654 [MHC1], 102272326 [MHC1], 102275624 [MHC1], 102278231 [MHC1], 102281193 [MHC1], 102286220 [MHC1], 102286791 [MHC1], 102288356 [MHC1]).
  102268170 [MHC1] group binds B2M.
  102268170 [MHC1] group changes state to 102268170 [MHC1] group.
  102268170 [MHC1] group binds AP1B1 group (AP1B1, AP1G1, AP1G2, AP1M2, AP1M1, AP1S2, AP1S1, AP1S3).

## Genes
  PIK3CD (102274461): phosphatidylinositol 4,5-bisphosphate 3-kinase catalytic subunit delta isoform isoform X1 [K00922; EC 2.7.1.153]
  PIK3CA (102274553): phosphatidylinositol 4,5-bisphosphate 3-kinase catalytic subunit alpha isoform [K00922; EC 2.7.1.153]
  PIK3CB (102277548): phosphatidylinositol 4,5-bisphosphate 3-kinase catalytic subunit beta isoform [K00922; EC 2.7.1.153]
  PLCG1 (102265099): 1-phosphatidylinositol 4,5-bisphosphate phosphodiesterase gamma-1 isoform X1 [K01116; EC 3.1.4.11]
  CDK1 (102287071): cyclin-dependent kinase 1 isoform X2 [K02087; EC 2.7.11.22, 2.7.11.23]
  BAD (102275975): bcl2-associated agonist of cell death [K02158]
  BAX (102279740): apoptosis regulator BAX isoform X1 [K02159]
  BCL2 (102268592): apoptosis regulator Bcl-2 isoform X1 [K02161]
  102265605: calmodulin-alpha [K02183]
  102266295: calmodulin [K02183]
  CALM2 (102268061): calmodulin-2 isoform X2 [K02183]
  CALML3 (102269657): calmodulin-like protein 3 [K02183]
  102271961: calmodulin-2/4-like [K02183]
  102280361: calmodulin-alpha [K02183]
  CALM1 (102281667): calmodulin-1 isoform X1 [K02183]
  CALM3 (102282476): calmodulin-3 [K02183]
  CALML4 (102284406): calmodulin-like protein 4 [K02183]
  CALML6 (102285968): LOW QUALITY PROTEIN: calmodulin-like protein 6 [K02183]
  102287375: calmodulin [K02183]
  CASP3 (102287348): caspase-3 [K02187; EC 3.4.22.56]
  CHEK1 (102266500): serine/threonine-protein kinase Chk1 [K02216; EC 2.7.11.1]
  FADD (102271962): FAS-associated death domain protein [K02373]
  NFKB1 (102286969): nuclear factor NF-kappa-B p105 subunit isoform X1 [K02580]
  PIK3R1 (102266922): phosphatidylinositol 3-kinase regulatory subunit alpha isoform X1 [K02649]
  PIK3R3 (102280296): phosphatidylinositol 3-kinase regulatory subunit gamma isoform X1 [K02649]
  PIK3R2 (102286868): phosphatidylinositol 3-kinase regulatory subunit beta [K02649]
  PRKCA (102278724): protein kinase C alpha type isoform X1 [K02677; EC 2.7.11.13]
  HRAS (102277011): GTPase HRas isoform X1 [K02833]
  102278591: GTPase HRas [K02833]
  RIPK1 (102279783): receptor-interacting serine/threonine-protein kinase 1 [K02861; EC 2.7.11.1]
  SKP1 (102266347): S-phase kinase-associated protein 1 [K03094]
  TNF (102277911): tumor necrosis factor isoform X1 [K03156]
  TNFRSF1A (102285873): tumor necrosis factor receptor superfamily member 1A [K03158]
  TRADD (102273045): tumor necrosis factor receptor type 1-associated DEATH domain protein [K03171]
  TRAF2 (102275265): TNF receptor-associated factor 2 [K03173; EC 2.3.2.27]
  TRAF6 (102285891): TNF receptor-associated factor 6 [K03175; EC 2.3.2.27]
  CUL1 (102277514): cullin-1 [K03347]
  FBXW11 (102273208): F-box and WD repeat domain containing 11 [K03362]
  BTRC (102280912): beta-transducin repeat containing E3 ubiquitin protein ligase [K03362]
  RBX1 (102272719): E3 ubiquitin-protein ligase RBX1 isoform X3 [K03868; EC 2.3.2.32]
  ELOC (102267084): elongin C [K03872]
  102265644: transcription elongation factor B polypeptide 2 [K03873]
  ELOB (102288128): elongin B [K03873]
  CCR5 (102264498): C-C chemokine receptor type 5 [K04180]
  CXCR4 (102280853): C-X-C chemokine receptor type 4 [K04189]
  GNG14 (102271265): guanine nucleotide-binding protein G(I)/G(S)/G(O) subunit gamma-7 [K04347]
  GNG12 (102287427): guanine nucleotide-binding protein G(I)/G(S)/G(O) subunit gamma-12 [K04347]
  PPP3CA (102266749): protein phosphatase 3 catalytic subunit alpha isoform X1 [K04348; EC 3.1.3.16]
  PPP3CB (102275863): serine/threonine-protein phosphatase 2B catalytic subunit beta isoform isoform X1 [K04348; EC 3.1.3.16]
  PPP3CC (102286752): serine/threonine-protein phosphatase 2B catalytic subunit gamma isoform isoform X2 [K04348; EC 3.1.3.16]
  RAF1 (102288216): RAF proto-oncogene serine/threonine-protein kinase isoform X1 [K04366; EC 2.7.11.1]
  MAP2K1 (102280670): dual specificity mitogen-activated protein kinase kinase 1 isoform X1 [K04368; EC 2.7.12.2]
  MAP2K2 (102271710): dual specificity mitogen-activated protein kinase kinase 2 isoform X2 [K04369; EC 2.7.12.2]
  MAPK3 (102272368): mitogen-activated protein kinase 3 [K04371; EC 2.7.11.24]
  MAPK1 (102284931): mitogen-activated protein kinase 1 [K04371; EC 2.7.11.24]
  FOS (102275053): protein c-Fos [K04379]
  FASLG (102281889): tumor necrosis factor ligand superfamily member 6 [K04389]
  FAS (102273906): tumor necrosis factor receptor superfamily member 6 isoform X1 [K04390]
  RAC1 (102273253): ras-related C3 botulinum toxin substrate 1 isoform X1 [K04392]
  CASP8 (102272602): caspase-8 [K04398; EC 3.4.22.61]
  CASP9 (102268660): caspase-9 isoform X1 [K04399; EC 3.4.22.62]
  TAB1 (102266863): TGF-beta-activated kinase 1 and MAP3K7-binding protein 1 isoform X1 [K04403]
  TAB2 (102278516): TGF-beta-activated kinase 1 and MAP3K7-binding protein 2 isoform X1 [K04404]
  PAK1 (102285596): serine/threonine-protein kinase PAK 1 [K04409; EC 2.7.11.1]
  PAK2 (102282641): serine/threonine-protein kinase PAK 2 [K04410; EC 2.7.11.1]
  MAP3K7 (102264816): mitogen-activated protein kinase kinase kinase 7 isoform X1 [K04427; EC 2.7.11.25]
  MAP2K7 (102272638): dual specificity mitogen-activated protein kinase kinase 7 isoform X1 [K04431; EC 2.7.12.2]
  MAP2K3 (102267773): dual specificity mitogen-activated protein kinase kinase 3 [K04432; EC 2.7.12.2]
  MAP2K6 (102272962): dual specificity mitogen-activated protein kinase kinase 6 isoform X3 [K04433; EC 2.7.12.2]
  CRKL (102277025): crk-like protein [K04438]
  CRK (102278844): adapter molecule crk isoform X1 [K04438]
  MAPK9 (102266960): mitogen-activated protein kinase 9 isoform X1 [K04440; EC 2.7.11.24]
  MAPK10 (102272421): mitogen-activated protein kinase 10 [K04440; EC 2.7.11.24]
  MAPK8 (102277976): mitogen-activated protein kinase 8 isoform X1 [K04440; EC 2.7.11.24]
  MAPK13 (102271030): mitogen-activated protein kinase 13 isoform X1 [K04441; EC 2.7.11.24]
  MAPK14 (102271320): mitogen-activated protein kinase 14 isoform X1 [K04441; EC 2.7.11.24]
  MAPK12 (102285848): LOW QUALITY PROTEIN: mitogen-activated protein kinase 12 [K04441; EC 2.7.11.24]
  MAPK11 (106701244): mitogen-activated protein kinase 11 isoform X1 [K04441; EC 2.7.11.24]
  NFATC1 (102285474): nuclear factor of activated T-cells, cytoplasmic 1 isoform X1 [K04446]
  102286049: nuclear factor of activated T-cells, cytoplasmic 1 [K04446]
  JUN (102267895): transcription factor Jun [K04448]
  AKT3 (102265427): RAC-gamma serine/threonine-protein kinase isoform X1 [K04456; EC 2.7.11.1]
  AKT2 (102275199): AKT serine/threonine kinase 2 [K04456; EC 2.7.11.1]
  AKT1 (102283212): RAC-alpha serine/threonine-protein kinase [K04456; EC 2.7.11.1]
  CHUK (102281886): inhibitor of nuclear factor kappa-B kinase subunit alpha isoform X1 [K04467; EC 2.7.11.10]
  GNAO1 (102280695): G protein subunit alpha o1 [K04534]
  GNB1 (102270539): guanine nucleotide-binding protein G(I)/G(S)/G(T) subunit beta-1 [K04536]
  GNB2 (102272842): guanine nucleotide-binding protein G(I)/G(S)/G(T) subunit beta-2 [K04537]
  GNB4 (102275603): guanine nucleotide-binding protein subunit beta-4 [K04538]
  GNB5 (102273730): guanine nucleotide-binding protein subunit beta-5 [K04539]
  GNG3 (102271562): guanine nucleotide-binding protein G(I)/G(S)/G(O) subunit gamma-3 [K04540]
  GNG4 (102279686): guanine nucleotide-binding protein G(I)/G(S)/G(O) subunit gamma-4 [K04541]
  GNG5 (102266890): guanine nucleotide-binding protein G(I)/G(S)/G(O) subunit gamma-5 [K04542]
  102269855: guanine nucleotide-binding protein G(I)/G(S)/G(O) subunit gamma-5 [K04542]
  GNG7 (102266700): guanine nucleotide-binding protein G(I)/G(S)/G(O) subunit gamma-7 [K04543]
  GNG8 (106701100): guanine nucleotide-binding protein G(I)/G(S)/G(O) subunit gamma-8 [K04544]
  GNG10 (106701364): guanine nucleotide-binding protein G(I)/G(S)/G(O) subunit gamma-10 [K04545]
  GNG11 (102266636): guanine nucleotide-binding protein G(I)/G(S)/G(O) subunit gamma-11 [K04546]
  GNG13 (102287565): guanine nucleotide-binding protein G(I)/G(S)/G(O) subunit gamma-13 [K04547]
  GNGT1 (102266141): guanine nucleotide-binding protein G(T) subunit gamma-T1 isoform X1 [K04548]
  GNGT2 (102270926): guanine nucleotide-binding protein G(I)/G(S)/G(O) subunit gamma-T2 [K04549]
  102271380: bcl-2-like protein 1 [K04570]
  BCL2L1 (102277355): bcl-2-like protein 1 [K04570]
  GNAI1 (102273920): G protein subunit alpha i1 [K04630]
  GNAI2 (102274651): G protein subunit alpha i2 [K04630]
  GNAI3 (102285228): G protein subunit alpha i3 [K04630]
  GNAQ (102287414): G protein subunit alpha q [K04634]
  GNA11 (102287661): LOW QUALITY PROTEIN: guanine nucleotide-binding protein subunit alpha-11 [K04635]
  RPS6KB2 (102271079): ribosomal protein S6 kinase beta-2 isoform X1 [K04688; EC 2.7.11.1]
  RPS6KB1 (102285710): ribosomal protein S6 kinase beta-1 isoform X1 [K04688; EC 2.7.11.1]
  BID (102279560): BH3-interacting domain death agonist isoform X1 [K04726]
  102270218: serine-protein kinase ATM [K04728; EC 2.7.11.1]
  ATM (102278968): serine-protein kinase ATM isoform X1 [K04728; EC 2.7.11.1]
  MYD88 (102279944): myeloid differentiation primary response protein MyD88 isoform X1 [K04729]
  IRAK1 (102277837): interleukin-1 receptor-associated kinase 1 isoform X1 [K04730; EC 2.7.11.1]
  IRAK4 (102284148): interleukin-1 receptor-associated kinase 4 isoform X1 [K04733; EC 2.7.11.1]
  NFKBIA (102275402): NF-kappa-B inhibitor alpha [K04734]
  RELA (102268417): transcription factor p65 [K04735]
  ITPR1 (102269088): inositol 1,4,5-trisphosphate-gated calcium channel ITPR1 isoform X1 [K04958]
  ITPR2 (102269013): inositol 1,4,5-trisphosphate-gated calcium channel ITPR2 isoform X1 [K04959]
  ITPR3 (102271039): inositol 1,4,5-trisphosphate-gated calcium channel ITPR3 [K04960]
  TNFRSF1B (102265200): tumor necrosis factor receptor superfamily member 1B [K05141]
  TBK1 (102279479): serine/threonine-protein kinase TBK1 [K05410; EC 2.7.11.10]
  IRF3 (102279593): interferon regulatory factor 3 [K05411]
  102266354: interferon alpha-1 [K05414]
  102266466: interferon alpha-B [K05414]
  102267307: interferon alpha-B [K05414]
  102267762: interferon alpha-G [K05414]
  102270981: interferon alpha-G [K05414]
  102281344: interferon alpha-2 [K05414]
  102285417: interferon alpha-H [K05414]
  102285459: interferon alpha-H-like [K05414]
  102286313: interferon alpha-A [K05414]
  138988994: interferon alpha-1 [K05414]
  102280497: interferon beta-3 [K05415]
  102281065: interferon beta [K05415]
  102282466: interferon beta-2 [K05415]
  102284581: interferon beta-3 [K05415]
  TAP1 (102269065): transporter 1, ATP binding cassette subfamily B member [K05653; EC 7.4.2.14]
  TAP2 (102283284): transporter 2, ATP binding cassette subfamily B member [K05654; EC 7.4.2.14]
  PTK2 (102280095): LOW QUALITY PROTEIN: focal adhesion kinase 1 [K05725; EC 2.7.10.2]
  PAK3 (102274792): serine/threonine-protein kinase PAK 3 [K05733; EC 2.7.11.1]
  PAK4 (102269333): serine/threonine-protein kinase PAK 4 [K05734; EC 2.7.11.1]
  PAK6 (102275091): serine/threonine-protein kinase PAK 6 [K05735; EC 2.7.11.1]
  PAK5 (102288324): serine/threonine-protein kinase PAK 5 [K05736; EC 2.7.11.1]
  LIMK1 (102274463): LIM domain kinase 1 [K05743; EC 2.7.11.1]
  LIMK2 (102282980): LIM domain kinase 2 [K05744; EC 2.7.11.1]
  PXN (102275497): paxillin isoform X1 [K05760]
  CFL2 (102271978): cofilin 2 [K05765]
  CFL1 (102277395): cofilin 1 [K05765]
  PLCG2 (102285300): 1-phosphatidylinositol 4,5-bisphosphate phosphodiesterase gamma-2 [K05859; EC 3.1.4.11]
  CDC25C (102287313): M-phase inducer phosphatase 3 isoform X1 [K05867; EC 3.1.3.48]
  CCNB1 (102264536): G2/mitotic-specific cyclin-B1 [K05868]
  PTK2B (102266592): protein-tyrosine kinase 2-beta isoform X1 [K05871; EC 2.7.10.2]
  PPP3R1 (102272271): calcineurin subunit B type 1 [K06268]
  PPP3R2 (102277736): calcineurin subunit B type 2 [K06268]
  CD3D (102272573): T-cell surface glycoprotein CD3 delta chain [K06450]
  CD3E (102272861): T-cell surface glycoprotein CD3 epsilon chain [K06451]
  CD3G (102272288): T-cell surface glycoprotein CD3 gamma chain [K06452]
  CD247 (102284495): CD247 molecule [K06453]
  CD4 (102281198): CD4 molecule [K06454]
  WEE2 (102275633): wee1-like protein kinase 2 [K06632; EC 2.7.11.1]
  WEE1 (102279559): wee1-like protein kinase isoform X1 [K06632; EC 2.7.11.1]
  138987538: wee1-like protein kinase 2 [K06632; EC 2.7.11.1]
  ATR (102268491): serine/threonine-protein kinase ATR [K06640; EC 2.7.11.1]
  102264642: bone marrow stromal antigen 2 [K06731]
  102279054: bone marrow stromal antigen 2 [K06731]
  102284049: bone marrow stromal antigen 2 [K06731]
  102268170: BOLA class I histocompatibility antigen, alpha chain BL3-7 [K06751]
  102270654: BOLA class I histocompatibility antigen, alpha chain BL3-7-like [K06751]
  102272326: BOLA class I histocompatibility antigen, alpha chain BL3-7 [K06751]
  102275624: BOLA class I histocompatibility antigen, alpha chain BL3-6-like [K06751]
  102278231: BOLA class I histocompatibility antigen, alpha chain BL3-7-like [K06751]
  102281193: BOLA class I histocompatibility antigen, alpha chain BL3-7 [K06751]
  102286220: BOLA class I histocompatibility antigen, alpha chain BL3-6 [K06751]
  102286791: BOLA class I histocompatibility antigen, alpha chain BL3-7-like [K06751]
  102288356: H-2 class I histocompatibility antigen, Q10 alpha chain [K06751]
  MTOR (102281727): serine/threonine-protein kinase mTOR [K07203; EC 2.7.11.1]
  IKBKB (102281443): inhibitor of nuclear factor kappa-B kinase subunit beta [K07209; EC 2.7.11.10]
  IKBKG (102287968): NF-kappa-B essential modulator isoform X1 [K07210]
  GNB3 (102281665): guanine nucleotide-binding protein G(I)/G(S)/G(T) subunit beta-3 isoform X3 [K07825]
  GNG2 (102266170): guanine nucleotide-binding protein G(I)/G(S)/G(O) subunit gamma-2 [K07826]
  KRAS (102286500): GTPase KRas isoform X1 [K07827]
  NRAS (102269203): GTPase NRas [K07828]
  RAC2 (102277352): ras-related C3 botulinum toxin substrate 2 isoform X1 [K07860]
  RAC3 (102286986): ras-related C3 botulinum toxin substrate 3 isoform X1 [K07861]
  B2M (102271983): beta-2-microglobulin [K08055]
  PDIA3 (102281691): protein disulfide-isomerase A3 [K08056; EC 5.3.4.1]
  CALR (102275440): calreticulin [K08057]
  102282354: LOW QUALITY PROTEIN: calreticulin-like [K08057]
  TAPBP (102264737): TAP binding protein [K08058]
  102276866: cytochrome c [K08738]
  102277261: cytochrome c [K08738]
  CYCS (102277620): cytochrome c [K08738]
  102283393: cytochrome c [K08738]
  106700494: cytochrome c [K08738]
  TRAF5 (102266053): TNF receptor-associated factor 5 [K09849]
  TLR2 (102268835): toll-like receptor 2 [K10159]
  TLR4 (102288174): LOW QUALITY PROTEIN: toll-like receptor 4 [K10160]
  CUL4A (102272968): cullin 4A [K10609]
  CUL4B (102281513): cullin 4B [K10609]
  DDB1 (102281595): DNA damage-binding protein 1 [K10610]
  RNF7 (102271201): RING-box protein 2 [K10611]
  CUL5 (102270795): cullin 5 [K10612]
  102273840: tripartite motif-containing protein 5 [K10648; EC 2.3.2.27]
  102280864: tripartite motif-containing protein 5-like [K10648; EC 2.3.2.27]
  102281146: tripartite motif-containing protein 5-like [K10648; EC 2.3.2.27]
  102281509: tripartite motif-containing protein 5-like [K10648; EC 2.3.2.27]
  102283392: tripartite motif-containing protein 5-like [K10648; EC 2.3.2.27]
  DCAF1 (102283660): DDB1 and CUL4 associated factor 1 [K11789; EC 2.7.11.1]
  AP1G1 (102266382): adaptor related protein complex 1 gamma 1 subunit [K12391]
  AP1G2 (102274829): adaptor related protein complex 1 gamma 2 subunit [K12391]
  AP1B1 (102266400): adaptor related protein complex 1 beta 1 subunit [K12392]
  AP1M2 (102271034): adaptor related protein complex 1 mu 2 subunit [K12393]
  AP1M1 (102286402): adaptor related protein complex 1 mu 1 subunit [K12393]
  AP1S2 (102273819): adaptor related protein complex 1 sigma 2 subunit [K12394]
  AP1S1 (102276355): adaptor related protein complex 1 sigma 1 subunit [K12394]
  AP1S3 (102271061): adaptor related protein complex 1 sigma 3 subunit [K12395]
  STING1 (102280504): stimulator of interferon genes protein isoform X1 [K12654]
  BAK1 (102266544): bcl-2 homologous antagonist/killer [K14021]
  NFATC2 (102277605): nuclear factor of activated T-cells, cytoplasmic 2 isoform X1 [K17332]
  NFATC3 (102281905): nuclear factor of activated T-cells, cytoplasmic 3 isoform X1 [K17333]
  NFATC4 (102285411): nuclear factor of activated T-cells, cytoplasmic 4 [K17334]
  CGAS (102285090): Mab-21 domain containing 1 [K17834; EC 2.7.7.86]
  PRKCB (102274116): protein kinase C beta type isoform X1 [K19662; EC 2.7.11.13]
  PRKCG (102265831): protein kinase C gamma type [K19663; EC 2.7.11.13]
  CCNB2 (102284855): cyclin B2 [K21770]
  CCNB2 (102285512): LOW QUALITY PROTEIN: G2/mitotic-specific cyclin-B2 [K21770]
  CCNB3 (102276872): G2/mitotic-specific cyclin-B3 isoform X1 [K21771]
  SAMHD1 (102286954): deoxynucleoside triphosphate triphosphohydrolase SAMHD1 [K22544; EC 3.1.5.-]
  TAPBPL (102274910): tapasin-related protein [K28445]
